Protein biosynthesis
Medicago truncatula, MapMan bin assignment (PLAZA 5.0)

Identifier: 17
Child terms with annotated genes: Protein biosynthesis > ribosome biogenesis (364); Protein biosynthesis > aminoacyl-tRNA synthetase activities (70); Protein biosynthesis > mRNA quality control (34); Protein biosynthesis > translation initiation (73); Protein biosynthesis > translation elongation (45); Protein biosynthesis > translation termination (4); Protein biosynthesis > organelle machinery (185)

Protein biosynthesis > ribosome biogenesis (364):
Medtr0011s0330, Medtr0024s0220, Medtr0072s0050, Medtr0147s0070, Medtr0157s0070, Medtr0199s0040, Medtr0227s0020, Medtr0508s0010, Medtr0699s0010, Medtr0699s0020, Medtr1g009770, Medtr1g012990, Medtr1g013070, Medtr1g017780, Medtr1g017880, Medtr1g022165, Medtr1g022385, Medtr1g022960, Medtr1g023000, Medtr1g023590, Medtr1g026090, Medtr1g032450, Medtr1g034785, Medtr1g036430, Medtr1g044660,
Medtr1g045410, Medtr1g047010, Medtr1g048030, Medtr1g054300, Medtr1g054310, Medtr1g054710, Medtr1g058250, Medtr1g059690, Medtr1g060600, Medtr1g061160, Medtr1g063190, Medtr1g064300, Medtr1g064500, Medtr1g066860, Medtr1g066990, Medtr1g067490, Medtr1g068965, Medtr1g069585, Medtr1g069905, Medtr1g070450, Medtr1g075720, Medtr1g077160, Medtr1g080390, Medtr1g081410, Medtr1g083430,
Medtr1g083460, Medtr1g087910, Medtr1g088450, Medtr1g088670, Medtr1g089260, Medtr1g090650, Medtr1g090877, Medtr1g091057, Medtr1g094190, Medtr1g098170, Medtr1g098220, Medtr1g098540, Medtr1g100960, Medtr1g103100, Medtr1g105415, Medtr1g105880, Medtr1g106755, Medtr1g107495, Medtr1g108290, Medtr1g110560, Medtr1g110810, Medtr1g111450, Medtr1g111970, Medtr1g114000, Medtr1g115545,
Medtr1g442820, Medtr1g442830, Medtr1g492710, Medtr2g006020, Medtr2g006170, Medtr2g007780, Medtr2g008180, Medtr2g008870, Medtr2g009800, Medtr2g012450, Medtr2g012650, Medtr2g014030, Medtr2g014220, Medtr2g015680, Medtr2g018680, Medtr2g019670, Medtr2g019720, Medtr2g029270, Medtr2g029940, Medtr2g035930, Medtr2g036890, Medtr2g038250, Medtr2g066050, Medtr2g066750, Medtr2g067220,
Medtr2g078050, Medtr2g078290, Medtr2g079510, Medtr2g084925, Medtr2g085085, Medtr2g085090, Medtr2g086500, Medtr2g086610, Medtr2g090095, Medtr2g090910, Medtr2g094300, Medtr2g096340, Medtr2g098000, Medtr2g100410, Medtr2g101620, Medtr2g101900, Medtr2g436800, Medtr3g005430, Medtr3g005450, Medtr3g007690, Medtr3g007700, Medtr3g007750, Medtr3g012040, Medtr3g013635, Medtr3g013960,
Medtr3g019370, Medtr3g046320, Medtr3g061130, Medtr3g062600, Medtr3g064880, Medtr3g070930, Medtr3g077050, Medtr3g078653, Medtr3g085490, Medtr3g088865, Medtr3g092130, Medtr3g092600, Medtr3g093110, Medtr3g094220, Medtr3g094230, Medtr3g094570, Medtr3g094860, Medtr3g095810, Medtr3g106310, Medtr3g108280, Medtr3g113240, Medtr3g115330, Medtr3g117040, Medtr3g118030, Medtr3g460700,
Medtr4g006830, Medtr4g007420, Medtr4g008160, Medtr4g014590, Medtr4g016670, Medtr4g020470, Medtr4g021290, Medtr4g022890, Medtr4g024265, Medtr4g024550, Medtr4g034030, Medtr4g050490, Medtr4g051625, Medtr4g055270, Medtr4g059400, Medtr4g062410, Medtr4g063060, Medtr4g068040, Medtr4g070600, Medtr4g070910, Medtr4g072410, Medtr4g074160, Medtr4g074260, Medtr4g074930, Medtr4g075050,
Medtr4g075450, Medtr4g080740, Medtr4g081180, Medtr4g081850, Medtr4g085580, Medtr4g088595, Medtr4g094308, Medtr4g094380, Medtr4g094398, Medtr4g094598, Medtr4g094615, Medtr4g096790, Medtr4g099160, Medtr4g100900, Medtr4g102170, Medtr4g103340, Medtr4g103760, Medtr4g103790, Medtr4g105590, Medtr4g105700, Medtr4g107030, Medtr4g108310, Medtr4g114330, Medtr4g116410, Medtr4g117470,
Medtr4g119340, Medtr4g119380, Medtr4g119670, Medtr4g120470, Medtr4g120770, Medtr4g121870, Medtr4g121877, Medtr4g123597, Medtr4g126220, Medtr4g127330, Medtr4g127640, Medtr4g132340, Medtr4g133100, Medtr5g005130, Medtr5g006440, Medtr5g010025, Medtr5g010260, Medtr5g011910, Medtr5g012610, Medtr5g012890, Medtr5g012930, Medtr5g015570, Medtr5g018940, Medtr5g019130, Medtr5g020190,
Medtr5g021210, Medtr5g021800, Medtr5g025120, Medtr5g025980, Medtr5g026750, Medtr5g028350, Medtr5g033090, Medtr5g033960, Medtr5g035810, Medtr5g040570, Medtr5g061270, Medtr5g068780, Medtr5g075240, Medtr5g078780, Medtr5g081705, Medtr5g082180, Medtr5g083780, Medtr5g083790, Medtr5g087910, Medtr5g088740, Medtr5g089190, Medtr5g091120, Medtr5g091135, Medtr5g091890, Medtr5g092370,
Medtr5g096540, Medtr5g097200, Medtr5g098090, Medtr6g013210, Medtr6g013410, Medtr6g015615, Medtr6g021670, Medtr6g033410, Medtr6g043210, Medtr6g047580, Medtr6g052140, Medtr6g052220, Medtr6g053730, Medtr6g065670, Medtr6g085000, Medtr6g085170, Medtr6g086290, Medtr6g091630, Medtr6g093060, Medtr7g007920, Medtr7g010150, Medtr7g016970, Medtr7g021030, Medtr7g023260, Medtr7g027235,
Medtr7g053160, Medtr7g053180, Medtr7g053450, Medtr7g057770, Medtr7g059170, Medtr7g061155, Medtr7g067490, Medtr7g069390, Medtr7g069430, Medtr7g069950, Medtr7g070240, Medtr7g076230, Medtr7g076280, Medtr7g076530, Medtr7g076940, Medtr7g080090, Medtr7g085640, Medtr7g091790, Medtr7g092720, Medtr7g097110, Medtr7g098290, Medtr7g099170, Medtr7g100040, Medtr7g100280, Medtr7g100720,
Medtr7g100820, Medtr7g105080, Medtr7g106650, Medtr7g107380, Medtr7g107400, Medtr7g107420, Medtr7g108730, Medtr7g108805, Medtr7g108955, Medtr7g111590, Medtr7g112770, Medtr7g112880, Medtr7g114640, Medtr7g116720, Medtr7g116780, Medtr7g117545, Medtr7g118060, Medtr8g007485, Medtr8g010330, Medtr8g012325, Medtr8g012330, Medtr8g012995, Medtr8g014080, Medtr8g015570, Medtr8g018150,
Medtr8g018890, Medtr8g023820, Medtr8g024350, Medtr8g028125, Medtr8g028640, Medtr8g040740, Medtr8g046140, Medtr8g052030, Medtr8g054430, Medtr8g058740, Medtr8g069460, Medtr8g069770, Medtr8g075400, Medtr8g076830, Medtr8g079485, Medtr8g080140, Medtr8g080150, Medtr8g080460, Medtr8g085740, Medtr8g085800, Medtr8g085830, Medtr8g088060, Medtr8g089765, Medtr8g089790, Medtr8g091910,
Medtr8g093770, Medtr8g098490, Medtr8g098850, Medtr8g098940, Medtr8g101910, Medtr8g101980, Medtr8g102530, Medtr8g105110, Medtr8g105340, Medtr8g106020, Medtr8g106080, Medtr8g106790, Medtr8g466490, Medtr8g467460

Protein biosynthesis > aminoacyl-tRNA synthetase activities (70):
Medtr3g106560 Medtr1g007340 Medtr3g058530 Medtr4g127790 Medtr7g406850 Medtr1g057860 Medtr3g058540 Medtr8g007305 Medtr4g132500 Medtr5g077610 Medtr8g006955 Medtr4g127770 Medtr3g099470 Medtr3g114570 Medtr6g027620 Medtr5g034820 Medtr5g055940 Medtr4g102240 Medtr3g006730 Medtr4g122580 Medtr7g110660 Medtr1g113700 Medtr7g083030 Medtr4g076850 Medtr7g006450
Medtr3g048950 Medtr3g466250 Medtr1g014140 Medtr3g118360 Medtr1g082850 Medtr8g011530 Medtr4g129940 Medtr4g074640 Medtr3g006740 Medtr1g115295 Medtr3g100910 Medtr3g083180 Medtr3g110360 Medtr7g101940 Medtr4g112680 Medtr8g104740 Medtr4g052070 Medtr4g077700 Medtr4g121070 Medtr7g101050 Medtr1g110350 Medtr3g114550 Medtr1g110430 Medtr6g088865 Medtr8g009900
Medtr8g102050 Medtr5g028360 Medtr1g053270 Medtr1g095920 Medtr1g106040 Medtr2g436760 Medtr3g110380 Medtr4g070040 Medtr1g085150 Medtr4g120810 Medtr3g048190 Medtr1g101620 Medtr1g007325 Medtr4g100920 Medtr8g007295 Medtr2g036600 Medtr6g072080 Medtr3g093870 Medtr4g074670 Medtr1g018280

Protein biosynthesis > mRNA quality control (34):
Medtr0175s0030, Medtr1g078400, Medtr2g005600, Medtr2g007770, Medtr2g007800, Medtr2g048630, Medtr2g069490, Medtr2g084285, Medtr2g438110, Medtr3g005510, Medtr3g054060, Medtr3g087830, Medtr3g109260, Medtr3g118110, Medtr4g011920, Medtr4g064740, Medtr4g068580, Medtr4g103720, Medtr5g007700, Medtr5g008890, Medtr5g013820, Medtr5g061700, Medtr5g074510, Medtr5g089510, Medtr6g080420,
Medtr6g478120, Medtr7g075170, Medtr7g075185, Medtr7g084860, Medtr7g102760, Medtr8g023750, Medtr8g087950, Medtr8g091530, Medtr8g106700

Protein biosynthesis > translation initiation (73):
Medtr1g019150, Medtr1g023190, Medtr1g045130, Medtr1g051820, Medtr1g061870, Medtr1g097440, Medtr1g098970, Medtr1g099000, Medtr2g005610, Medtr2g018260, Medtr2g039960, Medtr2g048870, Medtr2g055750, Medtr2g069440, Medtr2g075870, Medtr2g079780, Medtr2g083180, Medtr2g087640, Medtr2g099620, Medtr3g005520, Medtr3g051950, Medtr3g070190, Medtr3g071540, Medtr3g071550, Medtr3g071560,
Medtr3g080970, Medtr3g102040, Medtr3g105430, Medtr3g110068, Medtr3g467620, Medtr4g006320, Medtr4g046733, Medtr4g067160, Medtr4g085540, Medtr4g087280, Medtr4g124640, Medtr4g125970, Medtr4g130570, Medtr5g017130, Medtr5g031790, Medtr5g075530, Medtr5g082000, Medtr5g092820, Medtr6g015395, Medtr6g017100, Medtr6g029230, Medtr6g040070, Medtr6g040190, Medtr6g478160, Medtr7g018590,
Medtr7g021870, Medtr7g080110, Medtr7g082940, Medtr7g087180, Medtr7g091480, Medtr7g099920, Medtr7g101830, Medtr7g102730, Medtr7g102950, Medtr7g111950, Medtr7g115610, Medtr7g116425, Medtr7g116960, Medtr7g451340, Medtr8g007000, Medtr8g008680, Medtr8g018400, Medtr8g023040, Medtr8g028180, Medtr8g031560, Medtr8g085640, Medtr8g089785, Medtr8g107310

Protein biosynthesis > translation elongation (45):
Medtr5g088685, Medtr4g112440, Medtr7g111650, Medtr4g074580, Medtr4g134770, Medtr4g019610, Medtr4g130917, Medtr1g095650, Medtr1g095703, Medtr5g096040, Medtr4g109130, Medtr2g082665, Medtr1g056390, Medtr2g069050, Medtr2g069320, Medtr3g006810, Medtr4g130907, Medtr1g107520, Medtr1g008370, Medtr8g014590, Medtr6g021800, Medtr5g042990, Medtr5g007970, Medtr1g085410, Medtr3g437680,
Medtr2g069310, Medtr6g021805, Medtr6g003930, Medtr3g113750, Medtr1g024175, Medtr4g014810, Medtr1g048000, Medtr5g037350, Medtr4g068290, Medtr1g495705, Medtr3g058940, Medtr8g008740, Medtr5g088660, Medtr1g089520, Medtr1g013680, Medtr2g005570, Medtr1g101870, Medtr7g096510, Medtr2g461200, Medtr2g082730

Protein biosynthesis > translation termination (4):
Medtr1g024860, Medtr1g025075, Medtr1g114170, Medtr4g007890

Protein biosynthesis > organelle machinery (185):
Medtr3g108030, Medtr1g090700, Medtr7g029325, Medtr3g110640, Medtr3g107920, Medtr7g108300, Medtr7g007070, Medtr8g054450, Medtr6g006060, Medtr6g042190, Medtr4g131540, Medtr3g117600, Medtr3g062930, Medtr1g047130, Medtr0002s0360, Medtr0002s0780, Medtr4g051380, Medtr8g090185, Medtr2g064840, Medtr4g130530, Medtr6g004800, Medtr1g085490, Medtr1g067700, Medtr1g112820, Medtr6g090520,
Medtr8g006995, Medtr4g051410, Medtr3g079680, Medtr0027s0250, Medtr3g076660, Medtr1g041320, Medtr0059s0060, Medtr3g073140, Medtr1g041890, Medtr5g087380, Medtr5g038540, Medtr7g021690, Medtr3g035660, Medtr7g103190, Medtr3g078370, Medtr4g080120, Medtr5g096490, Medtr0002s0770, Medtr1g076310, Medtr7g044770, Medtr2g082410, Medtr3g058430, Medtr6g087300, Medtr3g020680, Medtr3g072130,
Medtr4g009100, Medtr2g015360, Medtr7g053520, Medtr1g011670, Medtr0428s0020, Medtr4g051110, Medtr4g014360, Medtr4g034810, Medtr0002s0300, Medtr7g100410, Medtr7g111750, Medtr1g077690, Medtr8g090225, Medtr4g104210, Medtr3g085550, Medtr4g015540, Medtr6g027070, Medtr0082s0040, Medtr8g099720, Medtr7g078800, Medtr6g088270, Medtr1g022450, Medtr1g093060, Medtr6g488290, Medtr5g014070,
Medtr0002s0790, Medtr4g051390, Medtr2g103160, Medtr6g084360, Medtr4g059910, Medtr4g101750, Medtr2g021300, Medtr3g092720, Medtr4g051220, Medtr2g020660, Medtr2g101550, Medtr2g064300, Medtr7g106780, Medtr3g027140, Medtr5g013300, Medtr8g016300, Medtr3g083530, Medtr4g118060, Medtr8g093680, Medtr0002s0530, Medtr2g103430, Medtr2g022860, Medtr1g041540, Medtr0002s0350, Medtr2g039790,
Medtr3g085580, Medtr3g095900, Medtr4g051350, Medtr2g103420, Medtr5g037160, Medtr3g082760, Medtr8g103900, Medtr0002s0590, Medtr1779s0020, Medtr7g110570, Medtr4g047920, Medtr2g039750, Medtr7g080430, Medtr7g117410, Medtr1g072640, Medtr4g012810, Medtr7g073250, Medtr2g044920, Medtr4g006090, Medtr4g081120, Medtr6g006970, Medtr1g021760, Medtr8g040070, Medtr3g087190, Medtr4g051430,
Medtr5g085270, Medtr8g045210, Medtr7g091320, Medtr8g061130, Medtr7g085940, Medtr4g114610, Medtr0002s0210, Medtr7g094460, Medtr8g094650, Medtr6g088605, Medtr6g003970, Medtr3g118200, Medtr1g114200, Medtr4g057210, Medtr8g076780, Medtr1g072170, Medtr2g058400, Medtr6g088250, Medtr4g006140, Medtr4g034720, Medtr2g015790, Medtr3g058560, Medtr1g040020, Medtr6g003980, Medtr1g110750,
Medtr3g058620, Medtr7g112100, Medtr0316s0010, Medtr1g096460, Medtr7g035310, Medtr1g007480, Medtr1g031890, Medtr7g088520, Medtr1g015500, Medtr6g007887, Medtr8g466190, Medtr2g101770, Medtr8g099150, Medtr5g007240, Medtr6g005030, Medtr8g061350, Medtr4g130300, Medtr5g015850, Medtr4g011040, Medtr0082s0030, Medtr1g060610, Medtr3g035610, Medtr3g014010, Medtr0002s0800, Medtr3g118210,
Medtr7g094890, Medtr2g033020, Medtr2g031760, Medtr2g087550, Medtr4g051420, Medtr4g088615, Medtr3g080800, Medtr5g032140, Medtr2g031960, Medtr3g035720
